# Bacterial chemotaxis - Dictyoglomus thermophilum
KEGG pathway dth02030
Organism: Dictyoglomus thermophilum (Prokaryotes > Bacteria > Dictyoglomota > Dictyoglomus)
Projected from a reference pathway through KEGG orthologs, so not all of it need apply to this organism.
Class: Cellular Processes > Cell motility

Interactions and regulation (reference wiring, genes placed by orthology):
  Key: -> activation, -| inhibition, => induced expression, =| repressed expression, --- binding, -+- dissociation, ..> indirect effect, -/- lost interaction, ... state change.
  Maltose -> DICTH_0700 [malE]
  D-Ribose -> DICTH_0295 [rbsB]/DICTH_1534 [rbsB]/DICTH_1560 [rbsB]

Genes:
  DICTH_0700: maltose ABC transporter, periplasmic maltose-binding protein [K10108]
  DICTH_0295: ABC sugar transporter, periplasmic ligand binding protein [K10439]
  DICTH_1534: sugar ABC transporter, periplasmic sugar-binding protein [K10439]
  DICTH_1560: ABC transporter sugar-binding protein [K10439]
